# RNA biosynthesis > transcriptional regulation > C2C2 transcription factor superfamily

Organism: Actinidia chinensis
Source: MapMan bin assignment (PLAZA 5.0)

RNA biosynthesis > transcriptional regulation > C2C2 transcription factor superfamily > transcription factor (BBX-DBB) (13):
Actinidia00564, Actinidia02239, Actinidia02244, Actinidia04618, Actinidia11758, Actinidia12603, Actinidia20471, Actinidia24627, Actinidia27858, Actinidia27861, Actinidia29799, Actinidia34592, Actinidia39421

RNA biosynthesis > transcriptional regulation > C2C2 transcription factor superfamily > transcription factor (BBX-CO) (26):
- Actinidia00690
- Actinidia04119
- Actinidia05958
- Actinidia06448
- Actinidia09611
- Actinidia14889
- Actinidia16022
- Actinidia16651
- Actinidia17616
- Actinidia18824
- Actinidia18936
- Actinidia20604
- Actinidia20618
- Actinidia22273
- Actinidia23864
- Actinidia24274
- Actinidia24539
- Actinidia24710
- Actinidia25401
- Actinidia29953
- Actinidia31997
- Actinidia34010
- Actinidia35086
- Actinidia36145
- Actinidia37736
- Actinidia38496

RNA biosynthesis > transcriptional regulation > C2C2 transcription factor superfamily > GATA trancription factor families (42):
Actinidia00311, Actinidia00568, Actinidia00643, Actinidia02189, Actinidia02207, Actinidia03722, Actinidia06571, Actinidia06766, Actinidia08013, Actinidia10272, Actinidia10862, Actinidia12176, Actinidia13338, Actinidia13373, Actinidia14240, Actinidia14268, Actinidia14680, Actinidia15578, Actinidia15740, Actinidia19189, Actinidia19248, Actinidia21016, Actinidia21486, Actinidia21512, Actinidia22450,
Actinidia22771, Actinidia22826, Actinidia25087, Actinidia25254, Actinidia25905, Actinidia28027, Actinidia30312, Actinidia31497, Actinidia32445, Actinidia32705, Actinidia35532, Actinidia35635, Actinidia35941, Actinidia36564, Actinidia39720, Actinidia39948, Actinidia40348

RNA biosynthesis > transcriptional regulation > C2C2 transcription factor superfamily > transcription factor (YABBY) (13):
Actinidia05186, Actinidia11675, Actinidia12196, Actinidia13398, Actinidia13497, Actinidia15061, Actinidia16148, Actinidia18713, Actinidia21974, Actinidia27211, Actinidia27447, Actinidia37055, Actinidia40483

RNA biosynthesis > transcriptional regulation > C2C2 transcription factor superfamily > transcription factor (DOF) (42):
Actinidia37623, Actinidia12078, Actinidia19037, Actinidia03752, Actinidia07727, Actinidia31903, Actinidia26132, Actinidia35577, Actinidia05308, Actinidia28402, Actinidia13140, Actinidia33863, Actinidia03915, Actinidia01144, Actinidia38790, Actinidia28109, Actinidia36513, Actinidia02954, Actinidia29520, Actinidia33203, Actinidia19323, Actinidia05608, Actinidia18972, Actinidia26457, Actinidia16797,
Actinidia16561, Actinidia06132, Actinidia26805, Actinidia25295, Actinidia35003, Actinidia09122, Actinidia18667, Actinidia33070, Actinidia37212, Actinidia04884, Actinidia12288, Actinidia04161, Actinidia24073, Actinidia00773, Actinidia38770, Actinidia22590, Actinidia37825

Identifier: 15.5.1
Parent bin: RNA biosynthesis > transcriptional regulation
Child terms with annotated genes: RNA biosynthesis > transcriptional regulation > C2C2 transcription factor superfamily > transcription factor (BBX-DBB) (13); RNA biosynthesis > transcriptional regulation > C2C2 transcription factor superfamily > transcription factor (BBX-CO) (26); RNA biosynthesis > transcriptional regulation > C2C2 transcription factor superfamily > GATA trancription factor families (42); RNA biosynthesis > transcriptional regulation > C2C2 transcription factor superfamily > transcription factor (YABBY) (13); RNA biosynthesis > transcriptional regulation > C2C2 transcription factor superfamily > transcription factor (DOF) (42)
